Menaquinone biosynthesis in Evansella cellulosilytica DSM 2522

Genome GCF_000177235.2 (Bacilli); 6 of 12 orthologous groups present.

- MenH, 2-succinyl-6-hydroxy-2,4-cyclohexadiene-1-carboxylate synthase (COG0596; EC 4.2.99.20): BCELL_RS06365 (WP_013487858.1, 519 aa), BCELL_RS09950 (WP_013488588.1, 274 aa), BCELL_RS13365 (WP_013489283.1, 268 aa), BCELL_RS16485 (WP_013489912.1, 256 aa), BCELL_RS21860 (WP_245547056.1, 160 aa), BCELL_RS22790 (WP_049786663.1, 122 aa)
  5-enolpyruvoyl-6-hydroxy-2-succinyl-cyclohex-3-ene-1-carboxylate = (1R,6R)-6-hydroxy-2-succinyl-cyclohexa-2,4-diene-1-carboxylate + pyruvate
- MenE/FadK, O-succinylbenzoic acid-CoA ligase (COG0318; EC 6.2.1.26): BCELL_RS15635 (WP_013489740.1, 572 aa)
  2-succinylbenzoate + ATP + CoA = 2-succinylbenzoyl-CoA + AMP + diphosphate
- FadM, 1,4-dihydroxy-2-naphthoyl-CoA hydrolase (COG0824; EC 3.1.2.28): BCELL_RS10705 (WP_013488751.1, 138 aa), BCELL_RS15565 (WP_013489727.1, 147 aa)
  1,4-dihydroxy-2-naphthoyl-CoA + H2O = 1,4-dihydroxy-2-naphthoate + CoA + H(+)
- MqnA, Chorismate dehydratase (COG1427; EC 4.2.1.151): BCELL_RS09370 (WP_245546976.1, 295 aa)
  chorismate = 3-[(1-carboxyvinyl)-oxy]benzoate + H2O
- MtnN, Futalosine hydrolase (COG0775; EC 3.2.2.26): BCELL_RS04370 (WP_013487471.1, 218 aa), BCELL_RS07785 (WP_013488144.1, 233 aa), BCELL_RS16135 (WP_013489843.1, 233 aa)
  futalosine + H2O = dehypoxanthine futalosine + hypoxanthine
- MqnD, 1,4-dihydroxy-6-naphtoate synthase (COG2107; EC 4.1.-.-): BCELL_RS04365 (WP_013487470.1, 281 aa)
Not found in this genome: MenF (COG1169), MenD (COG1165), MenC (COG1441), MenB (COG0447), MenA (COG1575), Add (COG1816)
